EMBL GEMs Proteocatella sphenisci DSM 23131: Inorganic Ion Transport and Metabolism
Organism: Proteocatella sphenisci DSM 23131
33 reactions and 15 genes.
The model file names no subsystems; reactions are grouped by the subsystem or pathway that their identifiers have in BiGG, VMH, KEGG or MetaCyc, so a group may be only a fragment of its pathway.

- Calcium [cytosol] + Sodium [periplasm] ⇌ Sodium [cytosol] + Calcium [periplasm]. Calcium / sodium antiporter (1:1), encoded by WP_028828824.1.
- H+ [cytosol] + 2 Chloride [periplasm] → 2 Chloride [cytosol] + H+ [periplasm]. Chloride transport out via proton antiport (2:1) (periplasm), encoded by WP_036931607.1.
- 4 Cu+ + 4 H+ + O2 → 4 Cu2+ + 2 H2O in the periplasm. Cuprous Oxidase (Cu+1) (EC 1.16.3), encoded by WP_028829878.1.
- Cu2+ [periplasm] → Cu2+ [cytosol]. Copper transport in via permease (no H+), encoded by WP_028830076.1.
- ATP [cytosol] + H2O [cytosol] + Fe-enterobactin [periplasm] → ADP [cytosol] + Fe-enterobactin [cytosol] + H+ [cytosol] + Phosphate [cytosol]. Fe-enterobactin transport via ABC system (periplasm) (EC 3.6.3.34), no gene assigned.
- 2 Fe-enterobactin + Reduced riboflavin → 2 Enterochelin + 2 Fe2+ + 2 H+ + Riboflavin in the cytosol. Fe-enterobactin reduction (Fe(III)-unloading), no gene assigned.
- Enterochelin + UDPglucose → H+ + UDP + Enterobactin monoglycosylated in the cytosol. Glycosyl transferase, no gene assigned.
- UDPglucose + Enterobactin monoglycosylated → H+ + UDP + Salmochelin-S4 in the cytosol. Glycosyl transferase, no gene assigned.
- Fe2+ [cytosol] + H+ [periplasm] → H+ [cytosol] + Fe2+ [periplasm]. Iron (Fe+2) transport out via proton antiport (periplasm), encoded by WP_028828630.1.
- Fe2+ [periplasm] → Fe2+ [cytosol]. Iron (+2) transport in via permease (no H+), encoded by WP_028830076.1.
- 4 Fe2+ + 4 H+ + O2 → 4 Fe3+ + 2 H2O in the periplasm. Ferroxidase (EC 1.16.3.1), encoded by WP_028829878.1.
- H+ [periplasm] + Potassium [periplasm] → H+ [cytosol] + Potassium [cytosol]. Potassium transport in via proton symport (periplasm), encoded by WP_028830217.1.
- ATP [cytosol] + H2O [cytosol] + Magnesium [periplasm] → ADP [cytosol] + H+ [cytosol] + Magnesium [cytosol] + Phosphate [cytosol]. Magnesium (Mg+2) ABC transporter (ubtake, periplasm) (EC 3.6.3.2), encoded by WP_028829056.1 or WP_028829363.1 or WP_084502857.1.
- Nitrous oxide [periplasm] ⇌ Nitrous oxide [cytosol]. Nitrious oxide transport (diffusion), spontaneous (no gene).
- Sodium [cytosol] + H+ [periplasm] → H+ [cytosol] + Sodium [periplasm]. Sodium transport out via proton antiport (cytoplasm to periplasm), encoded by WP_028829417.1.
- Ammonium [periplasm] ⇌ Ammonium [cytosol]. Ammonia reversible transport (periplasm), spontaneous (no gene).
- Nickel [cytosol] + H+ [periplasm] → H+ [cytosol] + Nickel [periplasm]. Nickle (Ni+2) transport out via proton antiport (periplasm), encoded by WP_028828630.1.
- H+ [periplasm] + Nitrite [periplasm] ⇌ H+ [cytosol] + Nitrite [cytosol]. Nitrite transport in via proton symport, reversible (periplasm), encoded by WP_028829574.1.
- O2 [periplasm] ⇌ O2 [cytosol]. O2 transport via diffusion (periplasm), spontaneous (no gene).
- H+ [periplasm] + Phosphate [periplasm] ⇌ H+ [cytosol] + Phosphate [cytosol]. Phosphate reversible transport via symport (periplasm), no gene assigned.
- H+ [periplasm] + Salmochelin-S4 [periplasm] → H+ [cytosol] + Salmochelin-S4 [extracellular space]. Salmochelin S4 transport secretion periplasm, no gene assigned.
- ATP [cytosol] + H2O [cytosol] + Sulfate [periplasm] → ADP [cytosol] + H+ [cytosol] + Phosphate [cytosol] + Sulfate [cytosol]. Sulfate transport via ABC system (periplasm) (EC 3.6.3.25), no gene assigned.
- Cadmium [cytosol] + H+ [periplasm] → H+ [cytosol] + Cadmium [periplasm]. Cadmium (Cd+2) transport out via proton antiport (periplasm), encoded by WP_028828630.1.
- Cadmium [periplasm] → Cadmium [cytosol]. Cadmium (+2) transport in via permease (no H+), encoded by WP_028830076.1.
- Co2+ [cytosol] + H+ [periplasm] → H+ [cytosol] + Co2+ [periplasm]. Cobalt (Co+2) transport out via proton antiport (periplasm), encoded by WP_028828630.1.
- Co2+ [periplasm] → Co2+ [cytosol]. Cobalt transport in via permease (no H+), encoded by WP_028830076.1.
- Mn2+ [cytosol] + H+ [periplasm] → H+ [cytosol] + Mn2+ [periplasm]. Manganese (Mn+2) transport out via proton antiport (periplasm), encoded by WP_028828630.1.
- Mn2+ [periplasm] → Mn2+ [cytosol]. Manganese transport in via permease (no H+), encoded by WP_028830076.1.
- ATP [cytosol] + H2O [cytosol] + Mn2+ [periplasm] → ADP [cytosol] + H+ [cytosol] + Mn2+ [cytosol] + Phosphate [cytosol]. Manganese Mn2 transport via ABC system periplasm (EC 3.6.3.35), encoded by WP_028828419.1 and WP_028830275.1 and WP_028830277.1.
- ATP [cytosol] + H2O [cytosol] + Zinc [cytosol] → ADP [cytosol] + H+ [cytosol] + Phosphate [cytosol] + Zinc [periplasm]. Zinc (Zn+2) ABC transporter, efflux (periplasm) (EC 3.6.3.5), encoded by WP_036931461.1.
- Zinc [periplasm] → Zinc [cytosol]. Zinc transport in via permease (no H+), encoded by WP_028830076.1.
- Zinc [cytosol] + H+ [periplasm] → H+ [cytosol] + Zinc [periplasm]. Zinc (Zn+2) transport out via proton antiport (periplasm), encoded by WP_028828630.1.
- ATP [cytosol] + H2O [cytosol] + Zinc [periplasm] → ADP [cytosol] + H+ [cytosol] + Phosphate [cytosol] + Zinc [cytosol]. Zinc (Zn+2) transport via ABC system (periplasm) (EC 3.6.3.5), encoded by WP_028828419.1 and WP_028830275.1 and WP_028830277.1.